Pathway: Ribosome - Aquarana catesbeiana (American bullfrog) (part 3 of 4)
KEGG pathway acat03010
Organism: Aquarana catesbeiana (American bullfrog) (Eukaryotes > Animals > Amphibians > Anura)
The steps and any description are KEGG's general ones. This genome's genes are matched to them by orthology.

Genes:
141119745: 5S ribosomal RNA [K01981]
141119746: 5S ribosomal RNA [K01981]
141119747: 5S ribosomal RNA [K01981]
141119748: 5S ribosomal RNA [K01981]
141119749: 5S ribosomal RNA [K01981]
141119750: 5S ribosomal RNA [K01981]
141119751: 5S ribosomal RNA [K01981]
141119752: 5S ribosomal RNA [K01981]
141119753: 5S ribosomal RNA [K01981]
141119754: 5S ribosomal RNA [K01981]
141119755: 5S ribosomal RNA [K01981]
141119756: 5S ribosomal RNA [K01981]
141119757: 5S ribosomal RNA [K01981]
141119758: 5S ribosomal RNA [K01981]
141119759: 5S ribosomal RNA [K01981]
141119760: 5S ribosomal RNA [K01981]
141119761: 5S ribosomal RNA [K01981]
141119762: 5S ribosomal RNA [K01981]
141119763: 5S ribosomal RNA [K01981]
141119764: 5S ribosomal RNA [K01981]
141119765: 5S ribosomal RNA [K01981]
141119766: 5S ribosomal RNA [K01981]
141119767: 5S ribosomal RNA [K01981]
141119768: 5S ribosomal RNA [K01981]
141119769: 5S ribosomal RNA [K01981]
141119770: 5S ribosomal RNA [K01981]
141119771: 5S ribosomal RNA [K01981]
141119772: 5S ribosomal RNA [K01981]
141119773: 5S ribosomal RNA [K01981]
141119774: 5S ribosomal RNA [K01981]
141119775: 5S ribosomal RNA [K01981]
141119776: 5S ribosomal RNA [K01981]
141119777: 5S ribosomal RNA [K01981]
141119778: 5S ribosomal RNA [K01981]
141119779: 5S ribosomal RNA [K01981]
141119780: 5S ribosomal RNA [K01981]
141119781: 5S ribosomal RNA [K01981]
141119782: 5S ribosomal RNA [K01981]
141119783: 5S ribosomal RNA [K01981]
141119784: 5S ribosomal RNA [K01981]
141119785: 5S ribosomal RNA [K01981]
141119786: 5S ribosomal RNA [K01981]
141119787: 5S ribosomal RNA [K01981]
141119788: 5S ribosomal RNA [K01981]
141119789: 5S ribosomal RNA [K01981]
141119790: 5S ribosomal RNA [K01981]
141119791: 5S ribosomal RNA [K01981]
141119792: 5S ribosomal RNA [K01981]
141119793: 5S ribosomal RNA [K01981]
141119794: 5S ribosomal RNA [K01981]
141119795: 5S ribosomal RNA [K01981]
141119796: 5S ribosomal RNA [K01981]
141119797: 5S ribosomal RNA [K01981]
141119798: 5S ribosomal RNA [K01981]
141119799: 5S ribosomal RNA [K01981]
141119800: 5S ribosomal RNA [K01981]
141119801: 5S ribosomal RNA [K01981]
141119802: 5S ribosomal RNA [K01981]
141119803: 5S ribosomal RNA [K01981]
141119804: 5S ribosomal RNA [K01981]
141119805: 5S ribosomal RNA [K01981]
141119806: 5S ribosomal RNA [K01981]
141119807: 5S ribosomal RNA [K01981]
141119808: 5S ribosomal RNA [K01981]
141119809: 5S ribosomal RNA [K01981]
141119810: 5S ribosomal RNA [K01981]
141119811: 5S ribosomal RNA [K01981]
141119812: 5S ribosomal RNA [K01981]
141119813: 5S ribosomal RNA [K01981]
141119814: 5S ribosomal RNA [K01981]
141119815: 5S ribosomal RNA [K01981]
141119816: 5S ribosomal RNA [K01981]
141119817: 5S ribosomal RNA [K01981]
141119818: 5S ribosomal RNA [K01981]
141119819: 5S ribosomal RNA [K01981]
141119820: 5S ribosomal RNA [K01981]
141119821: 5S ribosomal RNA [K01981]
141119822: 5S ribosomal RNA [K01981]
141119823: 5S ribosomal RNA [K01981]
141119824: 5S ribosomal RNA [K01981]
141119825: 5S ribosomal RNA [K01981]
141119826: 5S ribosomal RNA [K01981]
141119827: 5S ribosomal RNA [K01981]
141119828: 5S ribosomal RNA [K01981]
141119829: 5S ribosomal RNA [K01981]
141119830: 5S ribosomal RNA [K01981]
141119831: 5S ribosomal RNA [K01981]
141119832: 5S ribosomal RNA [K01981]
141119833: 5S ribosomal RNA [K01981]
141119834: 5S ribosomal RNA [K01981]
141119835: 5S ribosomal RNA [K01981]
141119836: 5S ribosomal RNA [K01981]
141119837: 5S ribosomal RNA [K01981]
141119838: 5S ribosomal RNA [K01981]
141119839: 5S ribosomal RNA [K01981]
141119840: 5S ribosomal RNA [K01981]
141119841: 5S ribosomal RNA [K01981]
141119842: 5S ribosomal RNA [K01981]
141119843: 5S ribosomal RNA [K01981]
141119844: 5S ribosomal RNA [K01981]
141119845: 5S ribosomal RNA [K01981]
141119846: 5S ribosomal RNA [K01981]
141119847: 5S ribosomal RNA [K01981]
141119848: 5S ribosomal RNA [K01981]
141119849: 5S ribosomal RNA [K01981]
141119850: 5S ribosomal RNA [K01981]
141119851: 5S ribosomal RNA [K01981]
141119852: 5S ribosomal RNA [K01981]
141119853: 5S ribosomal RNA [K01981]
141119854: 5S ribosomal RNA [K01981]
141119855: 5S ribosomal RNA [K01981]
141119856: 5S ribosomal RNA [K01981]
141119857: 5S ribosomal RNA [K01981]
141119858: 5S ribosomal RNA [K01981]
141119859: 5S ribosomal RNA [K01981]
141119860: 5S ribosomal RNA [K01981]
141119861: 5S ribosomal RNA [K01981]
141119862: 5S ribosomal RNA [K01981]
141119863: 5S ribosomal RNA [K01981]
141119864: 5S ribosomal RNA [K01981]
141119865: 5S ribosomal RNA [K01981]
141119866: 5S ribosomal RNA [K01981]
141119867: 5S ribosomal RNA [K01981]
141119868: 5S ribosomal RNA [K01981]
141119869: 5S ribosomal RNA [K01981]
141119870: 5S ribosomal RNA [K01981]
141119871: 5S ribosomal RNA [K01981]
141119872: 5S ribosomal RNA [K01981]
141119873: 5S ribosomal RNA [K01981]
141119874: 5S ribosomal RNA [K01981]
141119875: 5S ribosomal RNA [K01981]
141119876: 5S ribosomal RNA [K01981]
141119877: 5S ribosomal RNA [K01981]
141119878: 5S ribosomal RNA [K01981]
141119880: 5S ribosomal RNA [K01981]
141119881: 5S ribosomal RNA [K01981]
141119882: 5S ribosomal RNA [K01981]
141119883: 5S ribosomal RNA [K01981]
141119884: 5S ribosomal RNA [K01981]
141119885: 5S ribosomal RNA [K01981]
141119886: 5S ribosomal RNA [K01981]
141119887: 5S ribosomal RNA [K01981]
141119888: 5S ribosomal RNA [K01981]
141119889: 5S ribosomal RNA [K01981]
141119890: 5S ribosomal RNA [K01981]
141119891: 5S ribosomal RNA [K01981]
141119892: 5S ribosomal RNA [K01981]
141119893: 5S ribosomal RNA [K01981]
141119894: 5S ribosomal RNA [K01981]
141119895: 5S ribosomal RNA [K01981]
141119896: 5S ribosomal RNA [K01981]
141119897: 5S ribosomal RNA [K01981]
141119898: 5S ribosomal RNA [K01981]
141119899: 5S ribosomal RNA [K01981]
141119900: 5S ribosomal RNA [K01981]
141119901: 5S ribosomal RNA [K01981]
141119902: 5S ribosomal RNA [K01981]
141119903: 5S ribosomal RNA [K01981]
141119904: 5S ribosomal RNA [K01981]
141119905: 5S ribosomal RNA [K01981]
141119906: 5S ribosomal RNA [K01981]
141119907: 5S ribosomal RNA [K01981]
141119908: 5S ribosomal RNA [K01981]
141119909: 5S ribosomal RNA [K01981]
141119910: 5S ribosomal RNA [K01981]
141119911: 5S ribosomal RNA [K01981]
141119912: 5S ribosomal RNA [K01981]
141119913: 5S ribosomal RNA [K01981]
141119914: 5S ribosomal RNA [K01981]
141119915: 5S ribosomal RNA [K01981]
141119916: 5S ribosomal RNA [K01981]
141119917: 5S ribosomal RNA [K01981]
141119918: 5S ribosomal RNA [K01981]
141119919: 5S ribosomal RNA [K01981]
141119920: 5S ribosomal RNA [K01981]
141119921: 5S ribosomal RNA [K01981]
141119922: 5S ribosomal RNA [K01981]
141119923: 5S ribosomal RNA [K01981]
141119924: 5S ribosomal RNA [K01981]
141119925: 5S ribosomal RNA [K01981]
141119926: 5S ribosomal RNA [K01981]
141119927: 5S ribosomal RNA [K01981]
141119928: 5S ribosomal RNA [K01981]
141119929: 5S ribosomal RNA [K01981]
141119930: 5S ribosomal RNA [K01981]
141119931: 5S ribosomal RNA [K01981]
141119932: 5S ribosomal RNA [K01981]
141119933: 5S ribosomal RNA [K01981]
141119934: 5S ribosomal RNA [K01981]
141119935: 5S ribosomal RNA [K01981]
141119936: 5S ribosomal RNA [K01981]
141119937: 5S ribosomal RNA [K01981]
141119938: 5S ribosomal RNA [K01981]
141119939: 5S ribosomal RNA [K01981]
141119940: 5S ribosomal RNA [K01981]
141119941: 5S ribosomal RNA [K01981]
141119942: 5S ribosomal RNA [K01981]
141119943: 5S ribosomal RNA [K01981]
141119944: 5S ribosomal RNA [K01981]
141119945: 5S ribosomal RNA [K01981]
141119946: 5S ribosomal RNA [K01981]
141119947: 5S ribosomal RNA [K01981]
141119948: 5S ribosomal RNA [K01981]
141119949: 5S ribosomal RNA [K01981]
141119950: 5S ribosomal RNA [K01981]
141119951: 5S ribosomal RNA [K01981]
141119952: 5S ribosomal RNA [K01981]
141119953: 5S ribosomal RNA [K01981]
141119954: 5S ribosomal RNA [K01981]
141119955: 5S ribosomal RNA [K01981]
141119956: 5S ribosomal RNA [K01981]
141119957: 5S ribosomal RNA [K01981]
141119958: 5S ribosomal RNA [K01981]
141119959: 5S ribosomal RNA [K01981]
141119960: 5S ribosomal RNA [K01981]
141119961: 5S ribosomal RNA [K01981]
141119962: 5S ribosomal RNA [K01981]
141119963: 5S ribosomal RNA [K01981]
141119964: 5S ribosomal RNA [K01981]
141119965: 5S ribosomal RNA [K01981]
141119966: 5S ribosomal RNA [K01981]
141119967: 5S ribosomal RNA [K01981]
141119968: 5S ribosomal RNA [K01981]
141119969: 5S ribosomal RNA [K01981]
141119970: 5S ribosomal RNA [K01981]
141119971: 5S ribosomal RNA [K01981]
141119972: 5S ribosomal RNA [K01981]
141119973: 5S ribosomal RNA [K01981]
141119974: 5S ribosomal RNA [K01981]
141119975: 5S ribosomal RNA [K01981]
141119976: 5S ribosomal RNA [K01981]
141119977: 5S ribosomal RNA [K01981]
141119978: 5S ribosomal RNA [K01981]
141119979: 5S ribosomal RNA [K01981]
141119980: 5S ribosomal RNA [K01981]
141119981: 5S ribosomal RNA [K01981]
141119982: 5S ribosomal RNA [K01981]
141119983: 5S ribosomal RNA [K01981]
141119984: 5S ribosomal RNA [K01981]
141119985: 5S ribosomal RNA [K01981]
141119986: 5S ribosomal RNA [K01981]
141119987: 5S ribosomal RNA [K01981]
141119988: 5S ribosomal RNA [K01981]
141119989: 5S ribosomal RNA [K01981]
141119990: 5S ribosomal RNA [K01981]
141119991: 5S ribosomal RNA [K01981]
141119992: 5S ribosomal RNA [K01981]
141119993: 5S ribosomal RNA [K01981]
141119994: 5S ribosomal RNA [K01981]
141119995: 5S ribosomal RNA [K01981]
141119996: 5S ribosomal RNA [K01981]
141119997: 5S ribosomal RNA [K01981]
141119998: 5S ribosomal RNA [K01981]
141119999: 5S ribosomal RNA [K01981]
141120000: 5S ribosomal RNA [K01981]
141120001: 5S ribosomal RNA [K01981]
141120002: 5S ribosomal RNA [K01981]
141120003: 5S ribosomal RNA [K01981]
141120004: 5S ribosomal RNA [K01981]
141120005: 5S ribosomal RNA [K01981]
141120006: 5S ribosomal RNA [K01981]
141120007: 5S ribosomal RNA [K01981]
141120008: 5S ribosomal RNA [K01981]
141120009: 5S ribosomal RNA [K01981]
141120010: 5S ribosomal RNA [K01981]
141120011: 5S ribosomal RNA [K01981]
141120012: 5S ribosomal RNA [K01981]
141120013: 5S ribosomal RNA [K01981]
141120014: 5S ribosomal RNA [K01981]
141120015: 5S ribosomal RNA [K01981]
141120016: 5S ribosomal RNA [K01981]
141120017: 5S ribosomal RNA [K01981]
141120018: 5S ribosomal RNA [K01981]
141120019: 5S ribosomal RNA [K01981]
141120020: 5S ribosomal RNA [K01981]
141120021: 5S ribosomal RNA [K01981]
141120022: 5S ribosomal RNA [K01981]
141120023: 5S ribosomal RNA [K01981]
141120024: 5S ribosomal RNA [K01981]
141120025: 5S ribosomal RNA [K01981]
141120026: 5S ribosomal RNA [K01981]
141120027: 5S ribosomal RNA [K01981]
141120028: 5S ribosomal RNA [K01981]
141120029: 5S ribosomal RNA [K01981]
141120030: 5S ribosomal RNA [K01981]
141120031: 5S ribosomal RNA [K01981]
141120032: 5S ribosomal RNA [K01981]
141120033: 5S ribosomal RNA [K01981]
141120034: 5S ribosomal RNA [K01981]
141120035: 5S ribosomal RNA [K01981]
141120036: 5S ribosomal RNA [K01981]
141120037: 5S ribosomal RNA [K01981]
141120038: 5S ribosomal RNA [K01981]
141120039: 5S ribosomal RNA [K01981]
141120040: 5S ribosomal RNA [K01981]
141120041: 5S ribosomal RNA [K01981]
141120042: 5S ribosomal RNA [K01981]
141120043: 5S ribosomal RNA [K01981]
141120044: 5S ribosomal RNA [K01981]
141120045: 5S ribosomal RNA [K01981]
141120046: 5S ribosomal RNA [K01981]
141120047: 5S ribosomal RNA [K01981]
141120048: 5S ribosomal RNA [K01981]
141120049: 5S ribosomal RNA [K01981]
141120050: 5S ribosomal RNA [K01981]
141120051: 5S ribosomal RNA [K01981]
141120052: 5S ribosomal RNA [K01981]
141120053: 5S ribosomal RNA [K01981]
141120054: 5S ribosomal RNA [K01981]
141120055: 5S ribosomal RNA [K01981]
141120056: 5S ribosomal RNA [K01981]
141120057: 5S ribosomal RNA [K01981]
141120058: 5S ribosomal RNA [K01981]
141120059: 5S ribosomal RNA [K01981]
141120060: 5S ribosomal RNA [K01981]
141120061: 5S ribosomal RNA [K01981]
141120062: 5S ribosomal RNA [K01981]
141120063: 5S ribosomal RNA [K01981]
141120064: 5S ribosomal RNA [K01981]
141120065: 5S ribosomal RNA [K01981]
141120066: 5S ribosomal RNA [K01981]
141120067: 5S ribosomal RNA [K01981]
141120068: 5S ribosomal RNA [K01981]
141120069: 5S ribosomal RNA [K01981]
141120070: 5S ribosomal RNA [K01981]
141120071: 5S ribosomal RNA [K01981]
141120072: 5S ribosomal RNA [K01981]
141120073: 5S ribosomal RNA [K01981]
141120074: 5S ribosomal RNA [K01981]
141120075: 5S ribosomal RNA [K01981]
141120076: 5S ribosomal RNA [K01981]
141120077: 5S ribosomal RNA [K01981]
141120078: 5S ribosomal RNA [K01981]
141120079: 5S ribosomal RNA [K01981]
141120082: 5S ribosomal RNA [K01981]
141120083: 5S ribosomal RNA [K01981]
141120084: 5S ribosomal RNA [K01981]
141120085: 5S ribosomal RNA [K01981]
141120086: 5S ribosomal RNA [K01981]
141120087: 5S ribosomal RNA [K01981]
141120088: 5S ribosomal RNA [K01981]
141120089: 5S ribosomal RNA [K01981]
141120090: 5S ribosomal RNA [K01981]
141120091: 5S ribosomal RNA [K01981]
141120092: 5S ribosomal RNA [K01981]
141120093: 5S ribosomal RNA [K01981]
141120094: 5S ribosomal RNA [K01981]
141120095: 5S ribosomal RNA [K01981]
141120096: 5S ribosomal RNA [K01981]
141120098: 5S ribosomal RNA [K01981]
141120099: 5S ribosomal RNA [K01981]
141120100: 5S ribosomal RNA [K01981]
141120101: 5S ribosomal RNA [K01981]
141120102: 5S ribosomal RNA [K01981]
141120103: 5S ribosomal RNA [K01981]
141120104: 5S ribosomal RNA [K01981]
141120105: 5S ribosomal RNA [K01981]
141120106: 5S ribosomal RNA [K01981]
141120107: 5S ribosomal RNA [K01981]
141120108: 5S ribosomal RNA [K01981]
141120109: 5S ribosomal RNA [K01981]
141120110: 5S ribosomal RNA [K01981]
141120111: 5S ribosomal RNA [K01981]
141120112: 5S ribosomal RNA [K01981]
141120114: 5S ribosomal RNA [K01981]
141120115: 5S ribosomal RNA [K01981]
141120116: 5S ribosomal RNA [K01981]
141120117: 5S ribosomal RNA [K01981]
141120118: 5S ribosomal RNA [K01981]
141120119: 5S ribosomal RNA [K01981]
141120120: 5S ribosomal RNA [K01981]
141120121: 5S ribosomal RNA [K01981]
141120122: 5S ribosomal RNA [K01981]
141120123: 5S ribosomal RNA [K01981]
141120124: 5S ribosomal RNA [K01981]
141120125: 5S ribosomal RNA [K01981]
141120126: 5S ribosomal RNA [K01981]
141120127: 5S ribosomal RNA [K01981]
141120128: 5S ribosomal RNA [K01981]
141120130: 5S ribosomal RNA [K01981]
141120131: 5S ribosomal RNA [K01981]
141120132: 5S ribosomal RNA [K01981]
141120133: 5S ribosomal RNA [K01981]
141120134: 5S ribosomal RNA [K01981]
141120135: 5S ribosomal RNA [K01981]
141120136: 5S ribosomal RNA [K01981]
141120137: 5S ribosomal RNA [K01981]
141120138: 5S ribosomal RNA [K01981]
141120139: 5S ribosomal RNA [K01981]
141120140: 5S ribosomal RNA [K01981]
141120141: 5S ribosomal RNA [K01981]
141120142: 5S ribosomal RNA [K01981]
141120143: 5S ribosomal RNA [K01981]
141120144: 5S ribosomal RNA [K01981]
141120146: 5S ribosomal RNA [K01981]
141120147: 5S ribosomal RNA [K01981]
141120148: 5S ribosomal RNA [K01981]
141120149: 5S ribosomal RNA [K01981]
141120150: 5S ribosomal RNA [K01981]
141120151: 5S ribosomal RNA [K01981]
141120152: 5S ribosomal RNA [K01981]
141120153: 5S ribosomal RNA [K01981]
141120154: 5S ribosomal RNA [K01981]
141120155: 5S ribosomal RNA [K01981]
141120157: 5S ribosomal RNA [K01981]
141120158: 5S ribosomal RNA [K01981]
141120159: 5S ribosomal RNA [K01981]
141120160: 5S ribosomal RNA [K01981]
141120161: 5S ribosomal RNA [K01981]
141120162: 5S ribosomal RNA [K01981]
141120163: 5S ribosomal RNA [K01981]
141120164: 5S ribosomal RNA [K01981]
141120165: 5S ribosomal RNA [K01981]
141120166: 5S ribosomal RNA [K01981]
141120168: 5S ribosomal RNA [K01981]
141120169: 5S ribosomal RNA [K01981]
141120170: 5S ribosomal RNA [K01981]
141120171: 5S ribosomal RNA [K01981]
141120172: 5S ribosomal RNA [K01981]
141120173: 5S ribosomal RNA [K01981]
141120174: 5S ribosomal RNA [K01981]
141120175: 5S ribosomal RNA [K01981]
141120176: 5S ribosomal RNA [K01981]
141120177: 5S ribosomal RNA [K01981]
141120178: 5S ribosomal RNA [K01981]
141120179: 5S ribosomal RNA [K01981]
141120180: 5S ribosomal RNA [K01981]
141120181: 5S ribosomal RNA [K01981]
141120182: 5S ribosomal RNA [K01981]
141120183: 5S ribosomal RNA [K01981]
141120184: 5S ribosomal RNA [K01981]
141120185: 5S ribosomal RNA [K01981]
141120186: 5S ribosomal RNA [K01981]
141120187: 5S ribosomal RNA [K01981]
141120188: 5S ribosomal RNA [K01981]
141120189: 5S ribosomal RNA [K01981]
141120190: 5S ribosomal RNA [K01981]
141120191: 5S ribosomal RNA [K01981]
141120192: 5S ribosomal RNA [K01981]
141120194: 5S ribosomal RNA [K01981]
141120195: 5S ribosomal RNA [K01981]
141120196: 5S ribosomal RNA [K01981]
141120197: 5S ribosomal RNA [K01981]
141120198: 5S ribosomal RNA [K01981]
141120199: 5S ribosomal RNA [K01981]
141120200: 5S ribosomal RNA [K01981]
141120201: 5S ribosomal RNA [K01981]
141120202: 5S ribosomal RNA [K01981]
141120203: 5S ribosomal RNA [K01981]
141120205: 5S ribosomal RNA [K01981]
141120206: 5S ribosomal RNA [K01981]
141120207: 5S ribosomal RNA [K01981]
141120208: 5S ribosomal RNA [K01981]
141120209: 5S ribosomal RNA [K01981]
141120210: 5S ribosomal RNA [K01981]
141120211: 5S ribosomal RNA [K01981]
141120212: 5S ribosomal RNA [K01981]
141120213: 5S ribosomal RNA [K01981]
141120214: 5S ribosomal RNA [K01981]
141120216: 5S ribosomal RNA [K01981]
141120217: 5S ribosomal RNA [K01981]
141120218: 5S ribosomal RNA [K01981]
141120219: 5S ribosomal RNA [K01981]
141120220: 5S ribosomal RNA [K01981]
141120221: 5S ribosomal RNA [K01981]
141120222: 5S ribosomal RNA [K01981]
141120223: 5S ribosomal RNA [K01981]
141120224: 5S ribosomal RNA [K01981]
141120225: 5S ribosomal RNA [K01981]
141120226: 5S ribosomal RNA [K01981]
141120227: 5S ribosomal RNA [K01981]
141120228: 5S ribosomal RNA [K01981]
141120229: 5S ribosomal RNA [K01981]
141120230: 5S ribosomal RNA [K01981]
141120232: 5S ribosomal RNA [K01981]
141120233: 5S ribosomal RNA [K01981]
141120234: 5S ribosomal RNA [K01981]
141120235: 5S ribosomal RNA [K01981]
141120236: 5S ribosomal RNA [K01981]
141120237: 5S ribosomal RNA [K01981]
141120238: 5S ribosomal RNA [K01981]
141120239: 5S ribosomal RNA [K01981]
141120240: 5S ribosomal RNA [K01981]
141120241: 5S ribosomal RNA [K01981]
141120244: 5S ribosomal RNA [K01981]
141120245: 5S ribosomal RNA [K01981]
141120246: 5S ribosomal RNA [K01981]
141120247: 5S ribosomal RNA [K01981]
141120248: 5S ribosomal RNA [K01981]
141120249: 5S ribosomal RNA [K01981]
141120250: 5S ribosomal RNA [K01981]
141120251: 5S ribosomal RNA [K01981]
141120252: 5S ribosomal RNA [K01981]
141120253: 5S ribosomal RNA [K01981]
141120254: 5S ribosomal RNA [K01981]
141120255: 5S ribosomal RNA [K01981]
141120256: 5S ribosomal RNA [K01981]
141120257: 5S ribosomal RNA [K01981]
141120258: 5S ribosomal RNA [K01981]
141120260: 5S ribosomal RNA [K01981]
141120261: 5S ribosomal RNA [K01981]
141120262: 5S ribosomal RNA [K01981]
141120263: 5S ribosomal RNA [K01981]
141120264: 5S ribosomal RNA [K01981]
141120265: 5S ribosomal RNA [K01981]
141120266: 5S ribosomal RNA [K01981]
141120267: 5S ribosomal RNA [K01981]
141120268: 5S ribosomal RNA [K01981]
141120269: 5S ribosomal RNA [K01981]
141120270: 5S ribosomal RNA [K01981]
141120271: 5S ribosomal RNA [K01981]
141120272: 5S ribosomal RNA [K01981]
141120273: 5S ribosomal RNA [K01981]
141120274: 5S ribosomal RNA [K01981]
141120275: 5S ribosomal RNA [K01981]
141120276: 5S ribosomal RNA [K01981]
141120277: 5S ribosomal RNA [K01981]
141120278: 5S ribosomal RNA [K01981]
141120279: 5S ribosomal RNA [K01981]
141120280: 5S ribosomal RNA [K01981]
141120281: 5S ribosomal RNA [K01981]
141120282: 5S ribosomal RNA [K01981]
141120283: 5S ribosomal RNA [K01981]
141120284: 5S ribosomal RNA [K01981]
141120286: 5S ribosomal RNA [K01981]
141120287: 5S ribosomal RNA [K01981]
141120288: 5S ribosomal RNA [K01981]
141120289: 5S ribosomal RNA [K01981]
141120290: 5S ribosomal RNA [K01981]
141120291: 5S ribosomal RNA [K01981]
141120292: 5S ribosomal RNA [K01981]
141120293: 5S ribosomal RNA [K01981]
141120294: 5S ribosomal RNA [K01981]
141120295: 5S ribosomal RNA [K01981]
141120296: 5S ribosomal RNA [K01981]
141120297: 5S ribosomal RNA [K01981]
141120298: 5S ribosomal RNA [K01981]
141120299: 5S ribosomal RNA [K01981]
141120300: 5S ribosomal RNA [K01981]
141120302: 5S ribosomal RNA [K01981]
141120303: 5S ribosomal RNA [K01981]
141120304: 5S ribosomal RNA [K01981]
141120305: 5S ribosomal RNA [K01981]
141120306: 5S ribosomal RNA [K01981]
141120307: 5S ribosomal RNA [K01981]
141120308: 5S ribosomal RNA [K01981]
141120309: 5S ribosomal RNA [K01981]
141120310: 5S ribosomal RNA [K01981]
141120311: 5S ribosomal RNA [K01981]
141120312: 5S ribosomal RNA [K01981]
141120313: 5S ribosomal RNA [K01981]
141120314: 5S ribosomal RNA [K01981]
141120315: 5S ribosomal RNA [K01981]
141120316: 5S ribosomal RNA [K01981]
141120317: 5S ribosomal RNA [K01981]
141120318: 5S ribosomal RNA [K01981]
141120319: 5S ribosomal RNA [K01981]
141120320: 5S ribosomal RNA [K01981]
141120321: 5S ribosomal RNA [K01981]
141120322: 5S ribosomal RNA [K01981]
141120323: 5S ribosomal RNA [K01981]
141120324: 5S ribosomal RNA [K01981]
141120325: 5S ribosomal RNA [K01981]
141120326: 5S ribosomal RNA [K01981]
141120327: 5S ribosomal RNA [K01981]
141120328: 5S ribosomal RNA [K01981]
141120329: 5S ribosomal RNA [K01981]
141120330: 5S ribosomal RNA [K01981]
141120331: 5S ribosomal RNA [K01981]
141120332: 5S ribosomal RNA [K01981]
141120333: 5S ribosomal RNA [K01981]
141120334: 5S ribosomal RNA [K01981]
141120335: 5S ribosomal RNA [K01981]
141120336: 5S ribosomal RNA [K01981]
141120338: 5S ribosomal RNA [K01981]
141120339: 5S ribosomal RNA [K01981]
141120340: 5S ribosomal RNA [K01981]
141120341: 5S ribosomal RNA [K01981]
141120342: 5S ribosomal RNA [K01981]
141120343: 5S ribosomal RNA [K01981]
141120344: 5S ribosomal RNA [K01981]
141120345: 5S ribosomal RNA [K01981]
141120346: 5S ribosomal RNA [K01981]
141120347: 5S ribosomal RNA [K01981]
141120348: 5S ribosomal RNA [K01981]
141120349: 5S ribosomal RNA [K01981]
141120350: 5S ribosomal RNA [K01981]
141120351: 5S ribosomal RNA [K01981]
141120352: 5S ribosomal RNA [K01981]
141120353: 5S ribosomal RNA [K01981]
141120354: 5S ribosomal RNA [K01981]
141120355: 5S ribosomal RNA [K01981]
141120356: 5S ribosomal RNA [K01981]
141120357: 5S ribosomal RNA [K01981]
141120358: 5S ribosomal RNA [K01981]
141120359: 5S ribosomal RNA [K01981]
141120360: 5S ribosomal RNA [K01981]
141120361: 5S ribosomal RNA [K01981]
141120362: 5S ribosomal RNA [K01981]
141120363: 5S ribosomal RNA [K01981]
141120364: 5S ribosomal RNA [K01981]
141120365: 5S ribosomal RNA [K01981]
141120366: 5S ribosomal RNA [K01981]
141120367: 5S ribosomal RNA [K01981]
141120368: 5S ribosomal RNA [K01981]
141120369: 5S ribosomal RNA [K01981]
141120370: 5S ribosomal RNA [K01981]
141120371: 5S ribosomal RNA [K01981]
141120372: 5S ribosomal RNA [K01981]
141120373: 5S ribosomal RNA [K01981]
141120374: 5S ribosomal RNA [K01981]
141120375: 5S ribosomal RNA [K01981]
141120376: 5S ribosomal RNA [K01981]
141120377: 5S ribosomal RNA [K01981]
141120378: 5S ribosomal RNA [K01981]
141120379: 5S ribosomal RNA [K01981]
141120380: 5S ribosomal RNA [K01981]
141120381: 5S ribosomal RNA [K01981]
141120382: 5S ribosomal RNA [K01981]
141120384: 5S ribosomal RNA [K01981]
141120385: 5S ribosomal RNA [K01981]
141120386: 5S ribosomal RNA [K01981]
141120387: 5S ribosomal RNA [K01981]
141120388: 5S ribosomal RNA [K01981]
141120389: 5S ribosomal RNA [K01981]
141120390: 5S ribosomal RNA [K01981]
141120391: 5S ribosomal RNA [K01981]
141120392: 5S ribosomal RNA [K01981]
141120393: 5S ribosomal RNA [K01981]
141120394: 5S ribosomal RNA [K01981]
141120395: 5S ribosomal RNA [K01981]
141120396: 5S ribosomal RNA [K01981]
141120397: 5S ribosomal RNA [K01981]
141120398: 5S ribosomal RNA [K01981]
141120400: 5S ribosomal RNA [K01981]
141120401: 5S ribosomal RNA [K01981]
141120402: 5S ribosomal RNA [K01981]
141120403: 5S ribosomal RNA [K01981]
141120404: 5S ribosomal RNA [K01981]
141120405: 5S ribosomal RNA [K01981]
141120406: 5S ribosomal RNA [K01981]
141120407: 5S ribosomal RNA [K01981]
141120408: 5S ribosomal RNA [K01981]
141120409: 5S ribosomal RNA [K01981]
141120410: 5S ribosomal RNA [K01981]
141120411: 5S ribosomal RNA [K01981]
141120412: 5S ribosomal RNA [K01981]
141120413: 5S ribosomal RNA [K01981]
141120414: 5S ribosomal RNA [K01981]
141120416: 5S ribosomal RNA [K01981]
141120417: 5S ribosomal RNA [K01981]
141120418: 5S ribosomal RNA [K01981]
141120419: 5S ribosomal RNA [K01981]
141120420: 5S ribosomal RNA [K01981]
141120421: 5S ribosomal RNA [K01981]
141120422: 5S ribosomal RNA [K01981]
141120423: 5S ribosomal RNA [K01981]
141120424: 5S ribosomal RNA [K01981]
141120425: 5S ribosomal RNA [K01981]
141120426: 5S ribosomal RNA [K01981]
141120427: 5S ribosomal RNA [K01981]
141120428: 5S ribosomal RNA [K01981]
141120429: 5S ribosomal RNA [K01981]
141120430: 5S ribosomal RNA [K01981]
141120432: 5S ribosomal RNA [K01981]
141120433: 5S ribosomal RNA [K01981]
141120434: 5S ribosomal RNA [K01981]
141120435: 5S ribosomal RNA [K01981]
141120436: 5S ribosomal RNA [K01981]
141120437: 5S ribosomal RNA [K01981]
141120438: 5S ribosomal RNA [K01981]
141120439: 5S ribosomal RNA [K01981]
141120440: 5S ribosomal RNA [K01981]
141120441: 5S ribosomal RNA [K01981]
141120442: 5S ribosomal RNA [K01981]
141120443: 5S ribosomal RNA [K01981]
141120444: 5S ribosomal RNA [K01981]
141120445: 5S ribosomal RNA [K01981]
141120446: 5S ribosomal RNA [K01981]
141120447: 5S ribosomal RNA [K01981]
141120448: 5S ribosomal RNA [K01981]
141120449: 5S ribosomal RNA [K01981]
141120450: 5S ribosomal RNA [K01981]
141120451: 5S ribosomal RNA [K01981]
141120452: 5S ribosomal RNA [K01981]
141120453: 5S ribosomal RNA [K01981]
141120454: 5S ribosomal RNA [K01981]
141120455: 5S ribosomal RNA [K01981]
141120456: 5S ribosomal RNA [K01981]
141120457: 5S ribosomal RNA [K01981]
141120458: 5S ribosomal RNA [K01981]
141120459: 5S ribosomal RNA [K01981]
141120460: 5S ribosomal RNA [K01981]
141120461: 5S ribosomal RNA [K01981]
141120462: 5S ribosomal RNA [K01981]
141120463: 5S ribosomal RNA [K01981]
141120464: 5S ribosomal RNA [K01981]
141120465: 5S ribosomal RNA [K01981]
141120466: 5S ribosomal RNA [K01981]
141120468: 5S ribosomal RNA [K01981]
141120469: 5S ribosomal RNA [K01981]
141120470: 5S ribosomal RNA [K01981]
141120471: 5S ribosomal RNA [K01981]
141120472: 5S ribosomal RNA [K01981]
141120473: 5S ribosomal RNA [K01981]
141120474: 5S ribosomal RNA [K01981]
141120475: 5S ribosomal RNA [K01981]
141120476: 5S ribosomal RNA [K01981]
141120477: 5S ribosomal RNA [K01981]
141120478: 5S ribosomal RNA [K01981]
141120479: 5S ribosomal RNA [K01981]
141120480: 5S ribosomal RNA [K01981]
141120481: 5S ribosomal RNA [K01981]
141120482: 5S ribosomal RNA [K01981]
141120484: 5S ribosomal RNA [K01981]
141120485: 5S ribosomal RNA [K01981]
141120486: 5S ribosomal RNA [K01981]
141120487: 5S ribosomal RNA [K01981]
141120488: 5S ribosomal RNA [K01981]
141120489: 5S ribosomal RNA [K01981]
141120490: 5S ribosomal RNA [K01981]
141120491: 5S ribosomal RNA [K01981]
141120492: 5S ribosomal RNA [K01981]
141120493: 5S ribosomal RNA [K01981]
141120494: 5S ribosomal RNA [K01981]
141120495: 5S ribosomal RNA [K01981]
141120496: 5S ribosomal RNA [K01981]
141120497: 5S ribosomal RNA [K01981]
141120498: 5S ribosomal RNA [K01981]
141120500: 5S ribosomal RNA [K01981]
141120501: 5S ribosomal RNA [K01981]
141120502: 5S ribosomal RNA [K01981]
141120503: 5S ribosomal RNA [K01981]
141120504: 5S ribosomal RNA [K01981]
141120505: 5S ribosomal RNA [K01981]
141120506: 5S ribosomal RNA [K01981]
141120507: 5S ribosomal RNA [K01981]
141120508: 5S ribosomal RNA [K01981]
141120509: 5S ribosomal RNA [K01981]
141120510: 5S ribosomal RNA [K01981]
141120511: 5S ribosomal RNA [K01981]
141120512: 5S ribosomal RNA [K01981]
141120513: 5S ribosomal RNA [K01981]
141120514: 5S ribosomal RNA [K01981]
141120516: 5S ribosomal RNA [K01981]
141120517: 5S ribosomal RNA [K01981]
141120518: 5S ribosomal RNA [K01981]
141120519: 5S ribosomal RNA [K01981]
141120520: 5S ribosomal RNA [K01981]
141120521: 5S ribosomal RNA [K01981]
141120522: 5S ribosomal RNA [K01981]
141120523: 5S ribosomal RNA [K01981]
141120524: 5S ribosomal RNA [K01981]
141120525: 5S ribosomal RNA [K01981]
141120526: 5S ribosomal RNA [K01981]
141120527: 5S ribosomal RNA [K01981]
141120528: 5S ribosomal RNA [K01981]
141120529: 5S ribosomal RNA [K01981]
141120530: 5S ribosomal RNA [K01981]
141120531: 5S ribosomal RNA [K01981]
141120532: 5S ribosomal RNA [K01981]
141120533: 5S ribosomal RNA [K01981]
141120534: 5S ribosomal RNA [K01981]
141120535: 5S ribosomal RNA [K01981]
141120536: 5S ribosomal RNA [K01981]
141120537: 5S ribosomal RNA [K01981]
141120538: 5S ribosomal RNA [K01981]
141120539: 5S ribosomal RNA [K01981]
141120540: 5S ribosomal RNA [K01981]
141120541: 5S ribosomal RNA [K01981]
141120542: 5S ribosomal RNA [K01981]
141120543: 5S ribosomal RNA [K01981]
141120544: 5S ribosomal RNA [K01981]
141120545: 5S ribosomal RNA [K01981]
141120546: 5S ribosomal RNA [K01981]
141120547: 5S ribosomal RNA [K01981]
141120548: 5S ribosomal RNA [K01981]
141120549: 5S ribosomal RNA [K01981]
141120550: 5S ribosomal RNA [K01981]
141120551: 5S ribosomal RNA [K01981]
141120552: 5S ribosomal RNA [K01981]
141120553: 5S ribosomal RNA [K01981]
141120554: 5S ribosomal RNA [K01981]
141120555: 5S ribosomal RNA [K01981]
141120556: 5S ribosomal RNA [K01981]
141120557: 5S ribosomal RNA [K01981]
141120558: 5S ribosomal RNA [K01981]
141120559: 5S ribosomal RNA [K01981]
141120560: 5S ribosomal RNA [K01981]
141120562: 5S ribosomal RNA [K01981]
141120563: 5S ribosomal RNA [K01981]
141120564: 5S ribosomal RNA [K01981]
141120565: 5S ribosomal RNA [K01981]
141120566: 5S ribosomal RNA [K01981]
141120567: 5S ribosomal RNA [K01981]
141120568: 5S ribosomal RNA [K01981]
141120569: 5S ribosomal RNA [K01981]
141120570: 5S ribosomal RNA [K01981]
141120571: 5S ribosomal RNA [K01981]
141120572: 5S ribosomal RNA [K01981]
141120573: 5S ribosomal RNA [K01981]
141120574: 5S ribosomal RNA [K01981]
141120575: 5S ribosomal RNA [K01981]
141120576: 5S ribosomal RNA [K01981]
141120578: 5S ribosomal RNA [K01981]
141120579: 5S ribosomal RNA [K01981]
141120580: 5S ribosomal RNA [K01981]
141120581: 5S ribosomal RNA [K01981]
141120582: 5S ribosomal RNA [K01981]
141120583: 5S ribosomal RNA [K01981]
141120584: 5S ribosomal RNA [K01981]
141120585: 5S ribosomal RNA [K01981]
141120586: 5S ribosomal RNA [K01981]
141120587: 5S ribosomal RNA [K01981]
141120589: 5S ribosomal RNA [K01981]
141120590: 5S ribosomal RNA [K01981]
141120591: 5S ribosomal RNA [K01981]
141120595: 5S ribosomal RNA [K01981]
141120606: 5S ribosomal RNA [K01981]
141120618: 5S ribosomal RNA [K01981]
141120630: 5S ribosomal RNA [K01981]
141120642: 5S ribosomal RNA [K01981]
141120653: 5S ribosomal RNA [K01981]
141120660: 5S ribosomal RNA [K01981]
141120667: 5S ribosomal RNA [K01981]
141120679: 5S ribosomal RNA [K01981]
141120690: 5S ribosomal RNA [K01981]
141120701: 5S ribosomal RNA [K01981]
141120712: 5S ribosomal RNA [K01981]
141120713: 5S ribosomal RNA [K01981]
141120714: 5S ribosomal RNA [K01981]
141120715: 5S ribosomal RNA [K01981]
141120716: 5S ribosomal RNA [K01981]
141120717: 5S ribosomal RNA [K01981]
141120718: 5S ribosomal RNA [K01981]
141120719: 5S ribosomal RNA [K01981]
141120720: 5S ribosomal RNA [K01981]
141120721: 5S ribosomal RNA [K01981]
141120722: 5S ribosomal RNA [K01981]
141120723: 5S ribosomal RNA [K01981]
141120724: 5S ribosomal RNA [K01981]
141120725: 5S ribosomal RNA [K01981]
141120729: 5S ribosomal RNA [K01981]
141120741: 5S ribosomal RNA [K01981]
141120751: 5S ribosomal RNA [K01981]
141120757: 5S ribosomal RNA [K01981]
141120764: 5S ribosomal RNA [K01981]
141120772: 5S ribosomal RNA [K01981]
141120782: 5S ribosomal RNA [K01981]
141120794: 5S ribosomal RNA [K01981]
141120803: 5S ribosomal RNA [K01981]
141120804: 5S ribosomal RNA [K01981]
141120806: 5S ribosomal RNA [K01981]
141120807: 5S ribosomal RNA [K01981]
141120808: 5S ribosomal RNA [K01981]
141120809: 5S ribosomal RNA [K01981]
141120810: 5S ribosomal RNA [K01981]
141120811: 5S ribosomal RNA [K01981]
141120812: 5S ribosomal RNA [K01981]
141120813: 5S ribosomal RNA [K01981]
141120814: 5S ribosomal RNA [K01981]
141120815: 5S ribosomal RNA [K01981]
141120816: 5S ribosomal RNA [K01981]
141120817: 5S ribosomal RNA [K01981]
141120818: 5S ribosomal RNA [K01981]
141120819: 5S ribosomal RNA [K01981]
141120820: 5S ribosomal RNA [K01981]
141120822: 5S ribosomal RNA [K01981]
141120823: 5S ribosomal RNA [K01981]
141120824: 5S ribosomal RNA [K01981]
141120825: 5S ribosomal RNA [K01981]
141120826: 5S ribosomal RNA [K01981]
141120827: 5S ribosomal RNA [K01981]
141120828: 5S ribosomal RNA [K01981]
141120829: 5S ribosomal RNA [K01981]
141120830: 5S ribosomal RNA [K01981]
141120831: 5S ribosomal RNA [K01981]
141120833: 5S ribosomal RNA [K01981]
141120834: 5S ribosomal RNA [K01981]
141120835: 5S ribosomal RNA [K01981]
141120836: 5S ribosomal RNA [K01981]
141120837: 5S ribosomal RNA [K01981]
141120838: 5S ribosomal RNA [K01981]
141120839: 5S ribosomal RNA [K01981]
141120840: 5S ribosomal RNA [K01981]
141120841: 5S ribosomal RNA [K01981]
141120842: 5S ribosomal RNA [K01981]
141120843: 5S ribosomal RNA [K01981]
141120844: 5S ribosomal RNA [K01981]
141120845: 5S ribosomal RNA [K01981]
141120846: 5S ribosomal RNA [K01981]
141120847: 5S ribosomal RNA [K01981]
141120849: 5S ribosomal RNA [K01981]
141120850: 5S ribosomal RNA [K01981]
141120851: 5S ribosomal RNA [K01981]
141120852: 5S ribosomal RNA [K01981]
141120853: 5S ribosomal RNA [K01981]
141120854: 5S ribosomal RNA [K01981]
141120855: 5S ribosomal RNA [K01981]
141120856: 5S ribosomal RNA [K01981]
141120857: 5S ribosomal RNA [K01981]
141120858: 5S ribosomal RNA [K01981]
141120859: 5S ribosomal RNA [K01981]
141120860: 5S ribosomal RNA [K01981]
141120861: 5S ribosomal RNA [K01981]
141120862: 5S ribosomal RNA [K01981]
141120863: 5S ribosomal RNA [K01981]
141120865: 5S ribosomal RNA [K01981]
141120866: 5S ribosomal RNA [K01981]
141120867: 5S ribosomal RNA [K01981]
141120868: 5S ribosomal RNA [K01981]
141120869: 5S ribosomal RNA [K01981]
141120870: 5S ribosomal RNA [K01981]
141120871: 5S ribosomal RNA [K01981]
141120872: 5S ribosomal RNA [K01981]
141120873: 5S ribosomal RNA [K01981]
141120874: 5S ribosomal RNA [K01981]
141120875: 5S ribosomal RNA [K01981]
141120876: 5S ribosomal RNA [K01981]
141120877: 5S ribosomal RNA [K01981]
141120878: 5S ribosomal RNA [K01981]
141120879: 5S ribosomal RNA [K01981]
141120881: 5S ribosomal RNA [K01981]
141120882: 5S ribosomal RNA [K01981]
141120883: 5S ribosomal RNA [K01981]
141120884: 5S ribosomal RNA [K01981]
141120885: 5S ribosomal RNA [K01981]
141120886: 5S ribosomal RNA [K01981]
141120887: 5S ribosomal RNA [K01981]
141120888: 5S ribosomal RNA [K01981]
141120889: 5S ribosomal RNA [K01981]
141120890: 5S ribosomal RNA [K01981]
